Organism: Acetobacter oryzoeni. Proteins placed by automatic annotation (unreviewed entries).

Sub-pathway: S-methyl-5-thio-alpha-D-ribose 1-phosphate from S-methyl-5'-thioadenosine (phosphorylase route)
Step 1 of 1: S-methyl-5'-thioadenosine phosphorylase (EC 2.4.2.28). Genes: mtnP (EOV40_003790, A0A5B9GI66)
  S-methyl-5'-thioadenosine + phosphate = 5-(methylsulfanyl)-alpha-D-ribose 1-phosphate + adenine [RHEA:11852]

Sub-pathway: L-methionine from S-methyl-5-thio-alpha-D-ribose 1-phosphate
Step 1 of 6: S-methyl-5-thioribose-1-phosphate isomerase (EC 5.3.1.23). Genes: mtnA (EOV40_010765, A0A5B9GJB7)
  5-(methylsulfanyl)-alpha-D-ribose 1-phosphate = 5-(methylsulfanyl)-D-ribulose 1-phosphate [RHEA:19989]
  5-deoxy-alpha-D-ribose 1-phosphate = 5-deoxy-D-ribulose 1-phosphate [RHEA:61296]
Step 2 of 6: methylthioribulose 1-phosphate dehydratase (EC 4.2.1.109). Genes: mtnB (EOV40_003435, A0A5B9GGL9)
  5-(methylsulfanyl)-D-ribulose 1-phosphate = 5-methylsulfanyl-2,3-dioxopentyl phosphate + H2O [RHEA:15549]
Step 3 of 6: acireductone synthase (EC 3.1.3.77). Genes: mtnC (EOV40_003445, A0A5B9GKC7)
  5-methylsulfanyl-2,3-dioxopentyl phosphate + H2O = 1,2-dihydroxy-5-(methylsulfanyl)pent-1-en-3-one + phosphate [RHEA:21700]
Step 5 of 6: acireductone dioxygenase (Fe(2+)-requiring) (EC 1.13.11.54); acireductone dioxygenase (Ni(2+)-requiring) (EC 1.13.11.53). Genes: mtnD (EOV40_003440, A0A5B9GFE0)
  1,2-dihydroxy-5-(methylsulfanyl)pent-1-en-3-one + O2 = 4-methylsulfanyl-2-oxobutanoate + formate + 2 H(+) [RHEA:24504]
  1,2-dihydroxy-5-(methylsulfanyl)pent-1-en-3-one + O2 = 3-(methylsulfanyl)propanoate + CO + formate + 2 H(+) [RHEA:14161]

Pathway: L-methionine biosynthesis via salvage pathway (amino-acid biosynthesis) in Acetobacter oryzoeni.
